# Leukocyte transendothelial migration - Bos taurus (cow)
KEGG pathway bta04670
Organism: Bos taurus (cow) (Eukaryotes > Animals > Mammals > Artiodactyla)
Genes are placed on KEGG's reference pathway by orthology. The organism may not use every step.
Class: Organismal Systems > Immune system

Leukocyte migaration from the blood into tissues is vital for immune surveillance and inflammation. During this diapedesis of leukocytes, the leukocytes bind to endothelial cell adhesion molecules (CAM) and then migrate across the vascular endothelium. A leukocyte adherent to CAMs on the endothelial cells moves forward by leading-edge protrusion and retraction of its tail. In this process, alphaL /beta2 integrin activates through Vav1, RhoA, which subsequently activates the kinase p160ROCK. ROCK activation leads to MLC phosphorylation, resulting in retraction of the actin cytoskeleton. Moreover, Leukocytes activate endothelial cell signals that stimulate endothelial cell retraction during localized dissociation of the endothelial cell junctions. ICAM-1-mediated signals activate an endothelial cell calcium flux and PKC, which are required for ICAM-1 dependent leukocyte migration. VCAM-1 is involved in the opening of the "endothelial passage" through which leukocytes can extravasate. In this regard, VCAM-1 ligation induces NADPH oxidase activation and the production of reactive oxygen species (ROS) in a Rac-mediated manner, with subsequent activation of matrix metallopoteinases and loss of VE-cadherin-mediated adhesion.

Interactions and regulation (reference wiring, genes placed by orthology)
  Key: -> activation, -| inhibition, => induced expression, =| repressed expression, --- binding, -+- dissociation, ..> indirect effect, -/- lost interaction, ... state change.
  RAPGEF4/RAPGEF3 -> the complex of RAP1A/RAP1B/789148 [RAP1B] + RASSF5
  the complex of RAP1A/RAP1B/789148 [RAP1B] + RASSF5 -> the complex of ITGB1 + ITGA4; the complex of ITGAL + ITGB2; the complex of ITGAM + ITGB2
  the complex of ITGAL + ITGB2 -> VAV2/VAV3/VAV1
  the complex of ITGAL + ITGB2 ..> PTK2B
  VAV2/VAV3/VAV1 -> RHOA
  RHOA -> ROCK1/ROCK2
  ROCK1/ROCK2 -> MYL2 group (MYL2, MYL7, MYL9, MYL10, MYL12A, MYL12B, MYL11)
  PTK2B ..> VAV2/VAV3/VAV1
  VAV2/VAV3/VAV1 -> RAC2; CDC42; RAC1
  JAM3 --- the complex of ITGB2 + ITGAM
  F11R --- the complex of ITGB2 + ITGAL
  VCAM1/534578 [VCAM1] --- the complex of ITGB1 + ITGA4; MSN/EZR
  VCAM1/534578 [VCAM1] ..> PIK3CA group (PIK3CA, PIK3CD, PIK3CB, PIK3CG, PIK3R1, PIK3R2, PIK3R3, PIK3R5)
  MSN/EZR ..> ACTB/ACTG1
  PIK3CA group ..> RAC1
  RAC1 -> the complex of CYBB + CYBA + NCF2 + NCF1 + NCF4
  MSN/EZR --- ICAM1
  ICAM1 --- the complex of ITGAL + ITGB2
  ICAM1 -> PLCG1/PLCG2
  ICAM1 ..> RHOA
  RHOA ..> PTK2; PXN; BCAR1
  ROCK1/ROCK2 -> MYL2 group (phosphorylation)
  MYL2 group -> ACTB/ACTG1
  ACTB/ACTG1 --- CTNNA1/CTNNA2/CTNNA3
  CTNNA1/CTNNA2/CTNNA3 --- CTNNB1
  THY1 --- the complex of ITGAM + ITGB2
  THY1 -| ARHGAP35/ARHGAP5
  ARHGAP35/ARHGAP5 -| RHOA
  CXCL12 --- CXCR4
  CXCR4 --- GNAI1/GNAI2/GNAI3
  CXCR4 ..> PTK2B
  GNAI1/GNAI2/GNAI3 -> PIK3CA group
  PIK3CA group -> ITK/TXK
  ITK/TXK -> VAV2/VAV3/VAV1
  JAM2 --- the complex of ITGB1 + ITGA4
  CD99/CD99L2 --- CD99/CD99L2
  PECAM1 --- CTNNB1
  PECAM1 -+- PECAM1
  PRKCA/PRKCB/PRKCG ..> PTK2; PXN; BCAR1
  RAP1A/RAP1B/789148 [RAP1B] -| RHOA; SIPA1
  RAP1A/RAP1B/789148 [RAP1B] --- AFDN
  CLDN34 group (CLDN34, CLDN20, CLDN16, CLDN2, CLDN3, CLDN4, CLDN1, CLDN10, CLDN11, CLDN6, CLDN18, CLDN17, CLDN7, CLDN19, CLDN23, CLDN15, CLDN25, CLDN24, CLDN12, CLDN8, CLDN22, CLDN9, CLDN5, CLDN14, OCLN, ESAM, 112444630 [CLDN], 112446354 [CLDN]) --- CLDN34 group
  CDH5 --- CTNND1; CTNNB1
  CDH5 -+- CDH5

Genes
  PIK3CA (282306): phosphatidylinositol 4,5-bisphosphate 3-kinase catalytic subunit alpha isoform [K00922; EC 2.7.1.153]
  PIK3CD (504531): phosphatidylinositol 4,5-bisphosphate 3-kinase catalytic subunit delta isoform [K00922; EC 2.7.1.153]
  PIK3CB (517948): phosphatidylinositol 4,5-bisphosphate 3-kinase catalytic subunit beta isoform [K00922; EC 2.7.1.153]
  PIK3CG (530001): phosphatidylinositol 4,5-bisphosphate 3-kinase catalytic subunit gamma isoform [K00922; EC 2.7.1.153]
  PLCG1 (281987): 1-phosphatidylinositol 4,5-bisphosphate phosphodiesterase gamma-1 [K01116; EC 3.1.4.11]
  MMP2 (282872): 72 kDa type IV collagenase precursor [K01398; EC 3.4.24.24]
  MMP9 (282871): matrix metalloproteinase-9 precursor [K01403; EC 3.4.24.35]
  CTNNB1 (539003): catenin beta-1 [K02105]
  PIK3R1 (282307): phosphatidylinositol 3-kinase regulatory subunit alpha [K02649]
  PIK3R2 (282308): phosphatidylinositol 3-kinase regulatory subunit beta [K02649]
  PIK3R3 (286865): phosphatidylinositol 3-kinase regulatory subunit gamma [K02649]
  PIK3R5 (614838): phosphoinositide 3-kinase regulatory subunit 5 isoform X3 [K02649]
  PRKCA (282001): protein kinase C alpha type [K02677; EC 2.7.11.13]
  CXCR4 (281736): C-X-C chemokine receptor type 4 [K04189]
  RAPGEF4 (537312): rap guanine nucleotide exchange factor 4 [K04351]
  RAP1A (282031): ras-related protein Rap-1A [K04353]
  RAC1 (281440): ras-related C3 botulinum toxin substrate 1 [K04392]
  CDC42 (532712): cell division control protein 42 homolog [K04393]
  MAPK12 (512943): mitogen-activated protein kinase 12 [K04441; EC 2.7.11.24]
  MAPK14 (534492): mitogen-activated protein kinase 14 [K04441; EC 2.7.11.24]
  MAPK13 (535327): mitogen-activated protein kinase 13 [K04441; EC 2.7.11.24]
  MAPK11 (618906): mitogen-activated protein kinase 11 [K04441; EC 2.7.11.24]
  RHOA (338049): transforming protein RhoA [K04513]
  ROCK1 (785911): rho-associated protein kinase 1 isoform X1 [K04514; EC 2.7.11.39]
  GNAI1 (281790): guanine nucleotide-binding protein G(i) subunit alpha-1 [K04630]
  GNAI2 (281791): guanine nucleotide-binding protein G(i) subunit alpha-2 [K04630]
  GNAI3 (539521): guanine nucleotide-binding protein G(i) subunit alpha-3 [K04630]
  CTNND1 (515187): catenin delta-1 [K05690]
  CTNNA1 (526848): catenin alpha-1 [K05691]
  CTNNA2 (527492): catenin alpha-2 [K05691]
  CTNNA3 (780777): catenin alpha-3 [K05691]
  ACTB (280979): actin, cytoplasmic 1 [K05692]
  ACTG1 (404122): actin, cytoplasmic 2 [K05692]
  ACTN4 (522269): alpha-actinin-4 [K05699]
  ACTN1 (524770): alpha-actinin-1 [K05699]
  VCL (783645): vinculin [K05700]
  AFDN (504856): afadin isoform X6 [K05702]
  ITGAL (281874): integrin alpha-L precursor [K05718]
  ITGB1 (281876): integrin beta-1 precursor [K05719]
  PTK2 (506270): PTK2 protein tyrosine kinase 2 [K05725; EC 2.7.10.2]
  BCAR1 (527550): breast cancer anti-estrogen resistance protein 1 [K05726]
  VAV2 (515718): guanine nucleotide exchange factor VAV2 isoform X1 [K05730]
  VAV3 (521961): guanine nucleotide exchange factor VAV3 isoform X1 [K05730]
  VAV1 (617345): proto-oncogene vav [K05730]
  ARHGAP35 (540310): rho GTPase-activating protein 35 [K05732]
  PXN (517456): paxillin isoform X3 [K05760]
  MSN (540426): moesin [K05763]
  PLCG2 (100337091): 1-phosphatidylinositol 4,5-bisphosphate phosphodiesterase gamma-2 [K05859; EC 3.1.4.11]
  PTK2B (541008): protein-tyrosine kinase 2-beta [K05871; EC 2.7.10.2]
  CLDN34 (100847650): claudin-34 [K06087]
  CLDN20 (101907895): claudin-20 [K06087]
  112444630: putative claudin-24 [K06087]
  112446354: LOW QUALITY PROTEIN: claudin-12 [K06087]
  CLDN16 (282184): claudin-16 [K06087]
  CLDN2 (404089): claudin-2 [K06087]
  CLDN3 (404153): claudin-3 [K06087]
  CLDN4 (414921): claudin-4 [K06087]
  CLDN1 (414922): claudin-1 [K06087]
  CLDN10 (506545): claudin-10 isoform a precursor [K06087]
  CLDN11 (508268): claudin-11 [K06087]
  CLDN6 (511318): claudin-6 [K06087]
  CLDN18 (511460): claudin-18 precursor [K06087]
  CLDN17 (512703): claudin-17 [K06087]
  CLDN7 (512975): claudin-7 precursor [K06087]
  CLDN19 (513034): claudin-19 [K06087]
  CLDN23 (514634): claudin-23 [K06087]
  CLDN15 (514998): claudin-15 [K06087]
  CLDN25 (522679): putative claudin-25 [K06087]
  CLDN24 (536739): claudin-22 [K06087]
  CLDN12 (538709): claudin-12 [K06087]
  CLDN8 (538761): claudin-8 [K06087]
  CLDN22 (616036): claudin 22 [K06087]
  CLDN9 (617449): claudin-9 [K06087]
  CLDN5 (617453): claudin-5 [K06087]
  CLDN14 (783180): claudin-14 [K06087]
  OCLN (512405): occludin [K06088]
  F11R (281258): junctional adhesion molecule A precursor [K06089]
  VASP (514902): vasodilator-stimulated phosphoprotein [K06274]
  ITGAM (407124): integrin alpha-M precursor [K06461]
  ITGB2 (281877): integrin beta-2 precursor [K06464]
  PECAM1 (282303): platelet endothelial cell adhesion molecule precursor [K06471]
  ITGA4 (282882): integrin alpha-4 precursor [K06483]
  ICAM1 (281839): intercellular adhesion molecule 1 precursor [K06490]
  THY1 (614712): thy-1 membrane glycoprotein precursor [K06514]
  CD99 (509230): CD99 molecule [K06520]
  CD99L2 (613644): CD99 antigen-like protein 2 precursor [K06520]
  VCAM1 (282118): vascular cell adhesion molecule 1 precursor [K06527]
  534578: vascular cell adhesion molecule 1-like precursor [K06527]
  CDH5 (414735): cadherin-5 precursor [K06533]
  JAM2 (538846): junctional adhesion molecule B precursor [K06735]
  JAM3 (513412): junctional adhesion molecule C precursor [K06785]
  ESAM (616926): endothelial cell adhesion molecule [K06787]
  PTPN11B (526769): tyrosine-protein phosphatase non-receptor type 11 isoform X8 [K07293; EC 3.1.3.48]
  PTPN11 (533590): tyrosine-protein phosphatase non-receptor type 11 isoform X3 [K07293; EC 3.1.3.48]
  ITK (522311): tyrosine-protein kinase ITK/TSK [K07363; EC 2.7.10.2]
  RAP1B (327708): ras-related protein Rap-1b [K07836]
  789148: ras-related protein Rap-1b [K07836]
  RAC2 (327671): ras-related C3 botulinum toxin substrate 2 [K07860]
  RHOH (768307): Ras homolog gene family, member H [K07873]
  EZR (281574): ezrin [K08007]
  CYBA (281111): cytochrome b-245 light chain [K08009]
  NCF2 (281346): neutrophil cytosol factor 2 [K08010]
  NCF1 (281345): neutrophil cytosol factor 1 [K08011]
  NCF4 (507859): neutrophil cytosol factor 4 [K08012]
  SIPA1 (508234): signal-induced proliferation-associated gene 1 [K08013]
  RAPGEF3 (535383): rap guanine nucleotide exchange factor 3 [K08014]
  RASSF5 (539767): ras association domain-containing protein 5 [K08015]
  TXK (504782): tyrosine-protein kinase TXK [K08016; EC 2.7.10.2]
  CXCL12 (613811): stromal cell-derived factor 1 precursor [K10031]
  MYL2 (505519): myosin regulatory light chain 2, ventricular/cardiac muscle isoform [K10351]
  MYL7 (508257): myosin regulatory light chain 2, atrial isoform [K12754]
  MYL9 (505964): myosin regulatory light polypeptide 9 [K12755]
  MYL10 (617357): myosin regulatory light chain 10 [K12756]
  MYL12A (531505): myosin regulatory light polypeptide 9 [K12757]
  MYL12B (614055): myosin regulatory light chain 12B [K12757]
  MYL11 (514106): myosin regulatory light chain 2, skeletal muscle isoform [K12758]
  ARHGAP5 (788978): rho GTPase-activating protein 5 isoform X1 [K13709]
  ROCK2 (282041): rho-associated protein kinase 2 [K17388; EC 2.7.11.39]
  PRKCB (282325): protein kinase C beta type [K19662; EC 2.7.11.13]
  PRKCG (282002): protein kinase C gamma type [K19663; EC 2.7.11.13]
  CYBB (281112): cytochrome b-245 heavy chain [K21421; EC 1.-.-.-]
